Organism: Armillaria gallica. Proteins placed by automatic annotation (unreviewed entries).

Member: sphingolipid 4-desaturase (EC 1.14.19.17). Genes: ARMGADRAFT_990857 (A0A2H3DHC1)
  an N-acylsphinganine + 2 Fe(II)-[cytochrome b5] + O2 + 2 H(+) = an N-acylsphing-4-enine + 2 Fe(III)-[cytochrome b5] + 2 H2O [RHEA:46544]
Other members. Genes: ARMGADRAFT_419377 (A0A2H3E557), ARMGADRAFT_1058993 (A0A2H3EQL9)

Pathway: sphingolipid metabolism (lipid metabolism) in Armillaria gallica.
